Paenarthrobacter sp. YJN-5

Carbohydrate-active enzymes of this genome, by CAZy family (locus or protein name [GenBank protein]).
Taxonomy ID: 2735316
Lineage: cellular organisms; Bacteria; Bacillati; Actinomycetota; Actinomycetes; Micrococcales; Micrococcaceae; Paenarthrobacter; unclassified Paenarthrobacter
Glycoside Hydrolases (GH) in 65 proteins; GlycosylTransferases (GT) in 42 proteins; Polysaccharide Lyases (PL) in 2 proteins; Carbohydrate Esterases (CE) in 4 proteins; Carbohydrate-Binding Modules (CBM) in 12 proteins

GH1
  HMI59_06115 [QOT16217.1]
GH2
  HMI59_05730 [QOT16150.1]
  HMI59_20770 [QOT18784.1]
GH3
  HMI59_00825 [QOT15279.1]
  HMI59_07080 [QOT16389.1]
  HMI59_05380 [QOT16082.1]
  HMI59_19565 [QOT18575.1]
  HMI59_18250 [QOT18348.1]
  HMI59_15975 [QOT17953.1]
GH4
  HMI59_06440 [QOT16277.1]
GH6
  HMI59_22920 [QOT19493.1]
GH13
  HMI59_06405 (TreY) [QOT16272.1]
  HMI59_05825 [QOT16166.1]
  HMI59_17195 [QOT18164.1]
  HMI59_00460 (TreS) [QOT18845.1]
  HMI59_17215 [QOT18168.1]
  HMI59_17260 [QOT19139.1]
  HMI59_17255 (TreS) [QOT18173.1]
GH15
  HMI59_02645 [QOT15590.1]
  HMI59_01565 [QOT15400.1]
GH18+CBM5+CBM5
  HMI59_05090 [QOT16028.1]
GH20
  HMI59_17130 [QOT18157.1]
GH23
  HMI59_25570 [QOT20018.1]
GH25
  HMI59_07480 [QOT16458.1]
  HMI59_24100 [QOT19746.1]
GH26
  HMI59_25035 [QOT19921.1]
GH28
  HMI59_11680 [QOT17198.1]
  HMI59_02240 [QOT15522.1]
GH32
  HMI59_01620 [QOT15409.1]
  HMI59_05345 [QOT16075.1]
  HMI59_18440 [QOT18384.1]
  HMI59_18435 [QOT18383.1]
  HMI59_14785 [QOT17752.1]
GH32+CBM38
  HMI59_01655 [QOT18877.1]
GH33
  HMI59_03355 [QOT15719.1]
  HMI59_18300 [QOT18357.1]
GH35
  HMI59_06710 [QOT16323.1]
GH36
  HMI59_04065 [QOT15845.1]
GH38
  HMI59_16580 [QOT18056.1]
GH42
  HMI59_04645 [QOT15950.1]
  HMI59_16020 [QOT17961.1]
GH51
  HMI59_18125 [QOT18326.1]
GH65
  HMI59_12325 [QOT17310.1]
  HMI59_23405 [QOT19575.1]
  HMI59_19690 [QOT18596.1]
GH68
  HMI59_14780 [QOT17751.1]
GH76
  HMI59_17845 [QOT18274.1]
GH78
  HMI59_19560 [QOT18574.1]
GH84
  HMI59_21015 [QOT18827.1]
GH91
  HMI59_01650 [QOT15414.1]
  HMI59_01610 [QOT18875.1]
GH176
  HMI59_18105 [QOT18323.1]
  HMI59_18755 [QOT18436.1]
GH184
  HMI59_21215 [QOT19234.1]
  HMI59_06860 [QOT16352.1]
  HMI59_24425 [QOT19804.1]
GH188
  HMI59_12490 [QOT17337.1]
GH193
  HMI59_05375 [QOT16081.1]
GHnc
  HMI59_17630 [QOT18234.1]
GT1
  HMI59_20355 [QOT18716.1]
GT2
  HMI59_10940 [QOT17061.1]
  HMI59_05095 [QOT16029.1]
  HMI59_05125 [QOT16034.1]
  HMI59_06235 [QOT16241.1]
  HMI59_07430 [QOT16450.1]
  HMI59_08080 [QOT16566.1]
  HMI59_07455 [QOT16455.1]
  HMI59_14925 [QOT17774.1]
  HMI59_04930 [QOT18926.1]
  HMI59_21005 [QOT18825.1]
  HMI59_17800 [QOT18265.1]
GT4
  HMI59_10580 [QOT16994.1]
  HMI59_05185 [QOT16045.1]
  HMI59_06430 (MshA) [QOT16276.1]
  HMI59_11185 (GlgA) [QOT17105.1]
  HMI59_05130 [QOT16035.1]
  HMI59_05190 [QOT16046.1]
  HMI59_11095 [QOT17089.1]
  HMI59_20600 [QOT18751.1]
  HMI59_17660 [QOT18240.1]
  HMI59_18110 [QOT18324.1]
  HMI59_14910 [QOT19091.1]
  HMI59_14920 (fragment) [QOT19092.1]
  HMI59_14340 [QOT17669.1]
GT9
  HMI59_20610 [QOT18753.1]
  HMI59_20620 [QOT18755.1]
GT20
  HMI59_17115 [QOT18154.1]
GT26
  HMI59_08075 [QOT16565.1]
GT28
  HMI59_13355 (MurG) [QOT17491.1]
GT35
  HMI59_17265 (GlgP) [QOT18174.1]
GT39
  HMI59_15070 [QOT17795.1]
GT51
  HMI59_04030 [QOT15838.1]
  HMI59_03845 [QOT15804.1]
  HMI59_23885 [QOT19656.1]
GT87
  HMI59_05715 [QOT16147.1]
GT119
  HMI59_13360 (FtsW) [QOT17492.1]
  HMI59_20920 [QOT18809.1]
GTnc
  HMI59_11100 [QOT17090.1]
  HMI59_03805 [QOT15797.1]
  HMI59_20605 [QOT18752.1]
  HMI59_15125 [QOT17805.1]
PL11
  HMI59_03790 [QOT15795.1]
PL26
  HMI59_03795 [QOT15796.1]
CE7
  HMI59_04715 [QOT15962.1]
CE9
  HMI59_08160 [QOT16581.1]
CE12
  HMI59_04705 [QOT15961.1]
CE14
  HMI59_15230 (McA) [QOT17824.1]
CBM48+GH13
  HMI59_06400 (GlgX) [QOT16271.1]
  HMI59_06410 (TreZ) [QOT18942.1]
  HMI59_17290 (GlgX) [QOT18179.1]
  HMI59_17250 [QOT18172.1]
CBM50
  HMI59_07360 [QOT16438.1]
  HMI59_05010 [QOT16013.1]
  HMI59_05780 [QOT16159.1]
  HMI59_09150 [QOT18994.1]
CBM50+CBM50+CBM50+GH23
  HMI59_13430 [QOT17505.1]
  HMI59_22260 [QOT19380.1]